D-ribose degradation in Falsihalocynthiibacter arcticus

Class: Carbohydrate metabolism. Proteins placed by automatic annotation (unreviewed entries).

Sub-pathway: D-ribose 5-phosphate from beta-D-ribopyranose
Step 2 of 2: ribokinase (EC 2.7.1.15). Genes: rbsK (RC74_05935, A0A126UXV7)
  D-ribose + ATP = D-ribose 5-phosphate + ADP + H(+) [RHEA:13697]
